N(7)-methylguanine-tRNA biosynthesis in Aminobacter aganoensis

Class: tRNA modification. Proteins placed by automatic annotation (unreviewed entries).

Member: tRNA (guanine(46)-N(7))-methyltransferase (EC 2.1.1.33). Genes: trmB (GGR00_001874, A0A7X0F6X5)
  guanosine(46) in tRNA + S-adenosyl-L-methionine = N(7)-methylguanosine(46) in tRNA + S-adenosyl-L-homocysteine [RHEA:42708]
